A KEGG organism pathway
Organism: Anolis carolinensis (green anole) (Eukaryotes > Animals > Reptiles > Squamata)
Derived from the reference map by orthology, which does not show that the pathway is active here.

[Reaction sequence 1]
1. L-Leucine <=> 4-Methyl-2-oxopentanoate. L-Leucine + 2-Oxoglutarate <=> 4-Methyl-2-oxopentanoate + L-Glutamate (R01090, EC 2.6.1.42). Catalysed by branched-chain amino acid aminotransferase: bcat1 (100553843), bcat2 (100564078).
2. 4-Methyl-2-oxopentanoate + Enzyme N6-(lipoyl)lysine => [Dihydrolipoyllysine-residue (2-methylpropanoyl)transferase] S-(3-methylbutanoyl)dihydrolipoyllysine. 4-Methyl-2-oxopentanoate + Thiamin diphosphate <=> 3-Methyl-1-hydroxybutyl-ThPP + CO2 (R07601, EC 1.2.4.4). Catalysed by 2-oxoisovalerate dehydrogenase E1 component subunit alpha: bckdha (100554302); 2-oxoisovalerate dehydrogenase E1 component subunit beta: bckdhb (100558130). Then: 3-Methyl-1-hydroxybutyl-ThPP + Enzyme N6-(lipoyl)lysine <=> [Dihydrolipoyllysine-residue (2-methylpropanoyl)transferase] S-(3-methylbutanoyl)dihydrolipoyllysine + Thiamin diphosphate (R07602, EC 1.2.4.4). Catalysed by 2-oxoisovalerate dehydrogenase E1 component subunit alpha: bckdha; 2-oxoisovalerate dehydrogenase E1 component subunit beta: bckdhb.
3. [Dihydrolipoyllysine-residue (2-methylpropanoyl)transferase] S-(3-methylbutanoyl)dihydrolipoyllysine => 3-Methylbutanoyl-CoA + Enzyme N6-(dihydrolipoyl)lysine. 3-Methylbutanoyl-CoA + Enzyme N6-(dihydrolipoyl)lysine <=> CoA + [Dihydrolipoyllysine-residue (2-methylpropanoyl)transferase] S-(3-methylbutanoyl)dihydrolipoyllysine (R04097, EC 2.3.1.168). Catalysed by 2-oxoisovalerate dehydrogenase E2 component (dihydrolipoyl transacylase): dbt (100558603).
4. Enzyme N6-(dihydrolipoyl)lysine => Enzyme N6-(lipoyl)lysine. Enzyme N6-(dihydrolipoyl)lysine + NAD+ <=> Enzyme N6-(lipoyl)lysine + NADH + H+ (R07618, EC 1.8.1.4). Catalysed by dihydrolipoyl dehydrogenase: dld (100561889).
5. From the product of step 3: 3-Methylbutanoyl-CoA => 3-Methylcrotonyl-CoA. 3-Methylbutanoyl-CoA + FAD <=> 3-Methylcrotonyl-CoA + FADH2 (R04095, EC 1.3.8.4, 1.3.8.7). Catalysed by acyl-CoA dehydrogenase: acadm (100566884); isovaleryl-CoA dehydrogenase: ivd (100557640).
6. 3-Methylcrotonyl-CoA => 3-Methylglutaconyl-CoA. ATP + 3-Methylcrotonyl-CoA + HCO3- <=> ADP + Orthophosphate + 3-Methylglutaconyl-CoA (R04138, EC 6.4.1.4). Catalysed by 3-methylcrotonyl-CoA carboxylase alpha subunit: mccc1 (100560570); 3-methylcrotonyl-CoA carboxylase beta subunit: mccc2 (100552644), 100555942.
7. 3-Methylglutaconyl-CoA <=> (S)-3-Hydroxy-3-methylglutaryl-CoA. (S)-3-Hydroxy-3-methylglutaryl-CoA <=> 3-Methylglutaconyl-CoA + H2O (R02085, EC 4.2.1.18). Catalysed by methylglutaconyl-CoA hydratase: auh (100556627).
8. (S)-3-Hydroxy-3-methylglutaryl-CoA => Acetoacetate. (S)-3-Hydroxy-3-methylglutaryl-CoA <=> Acetyl-CoA + Acetoacetate (R01360, EC 4.1.3.4). Catalysed by hydroxymethylglutaryl-CoA lyase: hmgcll1 (100554446), hmgcl (100564221).

[Reaction sequence 2]
1. Propanoyl-CoA => (S)-Methylmalonyl-CoA. ATP + Propanoyl-CoA + HCO3- <=> ADP + Orthophosphate + (S)-Methylmalonyl-CoA (R01859, EC 6.4.1.3). Catalysed by propionyl-CoA carboxylase alpha subunit: pcca (100566931); propionyl-CoA carboxylase beta subunit: pccb (100558858).
2. (S)-Methylmalonyl-CoA <=> (R)-Methylmalonyl-CoA. (R)-Methylmalonyl-CoA <=> (S)-Methylmalonyl-CoA (R02765, EC 5.1.99.1). Catalysed by methylmalonyl-CoA/ethylmalonyl-CoA epimerase: mcee (100559748).
3. (R)-Methylmalonyl-CoA <=> Succinyl-CoA (R00833, EC 5.4.99.2). Catalysed by methylmalonyl-CoA mutase: mmut (100556169).

[Further reactions]
  3-Methyl-2-oxobutanoic acid + Thiamin diphosphate => 2-Methyl-1-hydroxypropyl-ThPP. 3-Methyl-2-oxobutanoic acid + Thiamin diphosphate <=> 2-Methyl-1-hydroxypropyl-ThPP + CO2 (R07599, EC 1.2.4.4). Catalysed by 2-oxoisovalerate dehydrogenase E1 component subunit alpha: bckdha; 2-oxoisovalerate dehydrogenase E1 component subunit beta: bckdhb.
  2-Methyl-1-hydroxypropyl-ThPP + Enzyme N6-(lipoyl)lysine <=> [Dihydrolipoyllysine-residue (2-methylpropanoyl)transferase] S-(2-methylpropanoyl)dihydrolipoyllysine + Thiamin diphosphate (R07600, EC 1.2.4.4). Catalysed by 2-oxoisovalerate dehydrogenase E1 component subunit alpha: bckdha; 2-oxoisovalerate dehydrogenase E1 component subunit beta: bckdhb.
  (S)-3-Methyl-2-oxopentanoic acid + Thiamin diphosphate => 2-Methyl-1-hydroxybutyl-ThPP. (S)-3-Methyl-2-oxopentanoic acid + Thiamin diphosphate <=> 2-Methyl-1-hydroxybutyl-ThPP + CO2 (R07603, EC 1.2.4.4). Catalysed by 2-oxoisovalerate dehydrogenase E1 component subunit alpha: bckdha; 2-oxoisovalerate dehydrogenase E1 component subunit beta: bckdhb.
  Enzyme N6-(lipoyl)lysine + 2-Methyl-1-hydroxybutyl-ThPP => [Dihydrolipoyllysine-residue (2-methylpropanoyl)transferase] S-(2-methylbutanoyl)dihydrolipoyllysine + Thiamin diphosphate. 2-Methyl-1-hydroxybutyl-ThPP + Enzyme N6-(lipoyl)lysine <=> [Dihydrolipoyllysine-residue (2-methylpropanoyl)transferase] S-(2-methylbutanoyl)dihydrolipoyllysine + Thiamin diphosphate (R07604, EC 1.2.4.4). Catalysed by 2-oxoisovalerate dehydrogenase E1 component subunit alpha: bckdha; 2-oxoisovalerate dehydrogenase E1 component subunit beta: bckdhb.
  [Dihydrolipoyllysine-residue (2-methylpropanoyl)transferase] S-(2-methylbutanoyl)dihydrolipoyllysine => (S)-2-Methylbutanoyl-CoA + Enzyme N6-(dihydrolipoyl)lysine. (S)-2-Methylbutanoyl-CoA + Enzyme N6-(dihydrolipoyl)lysine <=> CoA + [Dihydrolipoyllysine-residue (2-methylpropanoyl)transferase] S-(2-methylbutanoyl)dihydrolipoyllysine (R03174, EC 2.3.1.168). Catalysed by 2-oxoisovalerate dehydrogenase E2 component (dihydrolipoyl transacylase): dbt.
  (S)-2-Methylbutanoyl-CoA => 2-Methylbut-2-enoyl-CoA. (S)-2-Methylbutanoyl-CoA + Acceptor <=> 2-Methylbut-2-enoyl-CoA + Reduced acceptor (R03172, EC 1.3.8.1, 1.3.8.5, 1.3.8.7). Catalysed by butyryl-CoA dehydrogenase: acads (100557906); acyl-CoA dehydrogenase: acadm; short-chain 2-methylacyl-CoA dehydrogenase: acadsb (100556766).
  2-Methylbut-2-enoyl-CoA => (2S,3S)-3-Hydroxy-2-methylbutanoyl-CoA. (2S,3S)-3-Hydroxy-2-methylbutanoyl-CoA <=> 2-Methylbut-2-enoyl-CoA + H2O (R04204, EC 4.2.1.17). Catalysed by enoyl-CoA hydratase: echs1 (100558325); enoyl-CoA hydratase / 3-hydroxyacyl-CoA dehydrogenase / 3,2-trans-enoyl-CoA isomerase: ehhadh (100558466); enoyl-CoA hydratase / long-chain 3-hydroxyacyl-CoA dehydrogenase: hadha (100553746).
  (2S,3S)-3-Hydroxy-2-methylbutanoyl-CoA <=> 2-Methylacetoacetyl-CoA. (2S,3S)-3-Hydroxy-2-methylbutanoyl-CoA + NAD+ <=> 2-Methylacetoacetyl-CoA + NADH + H+ (R04203, EC 1.1.1.178, 1.1.1.35). Catalysed by 3-hydroxyacyl-CoA dehydrogenase: hadh (100556994); enoyl-CoA hydratase / 3-hydroxyacyl-CoA dehydrogenase / 3,2-trans-enoyl-CoA isomerase: ehhadh; 3-hydroxyacyl-CoA dehydrogenase / 3-hydroxy-2-methylbutyryl-CoA dehydrogenase: hsd17b10 (100566347).
  2-Methylacetoacetyl-CoA => Propanoyl-CoA + Acetyl-CoA. Propanoyl-CoA + Acetyl-CoA <=> CoA + 2-Methylacetoacetyl-CoA (R00927, EC 2.3.1.16). Catalysed by acetyl-CoA acyltransferase 2: acaa2 (100554020); acetyl-CoA acyltransferase: hadhb (100558242); acetyl-CoA acyltransferase 1: acaa1 (100567075).
  Acetyl-CoA <=> Acetoacetyl-CoA. 2 Acetyl-CoA <=> CoA + Acetoacetyl-CoA (R00238, EC 2.3.1.16, 2.3.1.9). Catalysed by acetyl-CoA C-acetyltransferase: acat1 (100560489), acat2 (100561414); acetyl-CoA acyltransferase 2: acaa2; acetyl-CoA acyltransferase: hadhb; acetyl-CoA acyltransferase 1: acaa1.
  Acetyl-CoA + Acetoacetyl-CoA => (S)-3-Hydroxy-3-methylglutaryl-CoA. (S)-3-Hydroxy-3-methylglutaryl-CoA + CoA <=> Acetyl-CoA + H2O + Acetoacetyl-CoA (R01978, EC 2.3.3.10). Catalysed by hydroxymethylglutaryl-CoA synthase: hmgcs2 (100559696), hmgcs1 (100559772).
  [Dihydrolipoyllysine-residue (2-methylpropanoyl)transferase] S-(2-methylpropanoyl)dihydrolipoyllysine => 2-Methylpropanoyl-CoA + Enzyme N6-(dihydrolipoyl)lysine. 2-Methylpropanoyl-CoA + Enzyme N6-(dihydrolipoyl)lysine <=> CoA + [Dihydrolipoyllysine-residue (2-methylpropanoyl)transferase] S-(2-methylpropanoyl)dihydrolipoyllysine (R02662, EC 2.3.1.168). Catalysed by 2-oxoisovalerate dehydrogenase E2 component (dihydrolipoyl transacylase): dbt.
  2-Methylpropanoyl-CoA => 2-Methylprop-2-enoyl-CoA. 2-Methylpropanoyl-CoA + Acceptor <=> 2-Methylprop-2-enoyl-CoA + Reduced acceptor (R02661, EC 1.3.8.1, 1.3.8.5, 1.3.8.7, 1.3.99.-). Catalysed by butyryl-CoA dehydrogenase: acads; acyl-CoA dehydrogenase: acadm; short-chain 2-methylacyl-CoA dehydrogenase: acadsb; isobutyryl-CoA dehydrogenase: acad8 (100563826).
  2-Methylprop-2-enoyl-CoA => (S)-3-Hydroxyisobutyryl-CoA. 2-Methylprop-2-enoyl-CoA + H2O <=> (S)-3-Hydroxyisobutyryl-CoA (R04224, EC 4.2.1.17). Catalysed by enoyl-CoA hydratase: echs1; enoyl-CoA hydratase / 3-hydroxyacyl-CoA dehydrogenase / 3,2-trans-enoyl-CoA isomerase: ehhadh; enoyl-CoA hydratase / long-chain 3-hydroxyacyl-CoA dehydrogenase: hadha.
  (S)-3-Hydroxyisobutyryl-CoA => (S)-3-Hydroxyisobutyrate. (S)-3-Hydroxyisobutyryl-CoA + H2O <=> CoA + (S)-3-Hydroxyisobutyrate (R05064, EC 3.1.2.4). Catalysed by 3-hydroxyisobutyryl-CoA hydrolase: hibch (100557019).
  (S)-3-Hydroxyisobutyrate <=> (S)-Methylmalonate semialdehyde. (S)-3-Hydroxyisobutyrate + NAD+ <=> (S)-Methylmalonate semialdehyde + NADH + H+ (R05066, EC 1.1.1.31). Catalysed by 3-hydroxyisobutyrate dehydrogenase: hibadh (100565650).
  (S)-Methylmalonate semialdehyde => Methylmalonate. (S)-Methylmalonate semialdehyde + NAD+ + H2O <=> Methylmalonate + NADH + H+ (R03869, EC 1.2.1.3). Catalysed by aldehyde dehydrogenase (NAD+): aldh2 (100558165), aldh16a1 (100562701), 100562914; aldehyde dehydrogenase family 9 member A1: aldh9a1 (100555336); aldehyde dehydrogenase family 7 member A1: aldh7a1 (100560663).
  Methylmalonate => (R)-Methylmalonyl-CoA. Methylmalonate + CoA + ATP <=> (R)-Methylmalonyl-CoA + AMP + Diphosphate (R03383, EC 6.2.1.-). Catalysed by malonyl-CoA/methylmalonyl-CoA synthetase: acsf3 (100568268).
  (S)-Methylmalonate semialdehyde => Methylmalonate. Methylmalonate + Hydrogen peroxide <=> (S)-Methylmalonate semialdehyde + Oxygen + H2O (R03871, EC 1.2.3.1). Catalysed by aldehyde oxidase: 100565091, 100565481, 100565681, 100565879.
  3-Methylcrotonyl-CoA <=> 3-Hydroxyisovaleryl-CoA. 3-Hydroxyisovaleryl-CoA <=> 3-Methylcrotonyl-CoA + H2O (R04137, EC 4.2.1.17). Catalysed by enoyl-CoA hydratase: echs1; enoyl-CoA hydratase / 3-hydroxyacyl-CoA dehydrogenase / 3,2-trans-enoyl-CoA isomerase: ehhadh; enoyl-CoA hydratase / long-chain 3-hydroxyacyl-CoA dehydrogenase: hadha.
  Acetoacetate <=> Acetoacetyl-CoA. Succinyl-CoA + Acetoacetate <=> Succinate + Acetoacetyl-CoA (R00410, EC 2.8.3.5). Catalysed by 3-oxoacid CoA-transferase: oxct1 (100566475).
  Acetoacetate => Acetoacetyl-CoA. ATP + Acetoacetate + CoA <=> AMP + Diphosphate + Acetoacetyl-CoA (R01357, EC 6.2.1.16). Catalysed by acetoacetyl-CoA synthetase: aacs (100552271).
  L-Valine <=> 3-Methyl-2-oxobutanoic acid. L-Valine + 2-Oxoglutarate <=> 3-Methyl-2-oxobutanoic acid + L-Glutamate (R01214, EC 2.6.1.42). Catalysed by branched-chain amino acid aminotransferase: bcat1, bcat2.
  (R)-3-Amino-2-methylpropanoate <=> 2-Methyl-3-oxopropanoate. (R)-3-Amino-2-methylpropanoate + Pyruvate <=> 2-Methyl-3-oxopropanoate + L-Alanine (R02050, EC 2.6.1.40). Catalysed by alanine-glyoxylate transaminase / (R)-3-amino-2-methylpropionate-pyruvate transaminase: agxt2 (100565387).
  2-Methyl-3-oxopropanoate => Propanoyl-CoA. 2-Methyl-3-oxopropanoate + CoA + NAD+ <=> Propanoyl-CoA + CO2 + NADH + H+ (R00922, EC 1.2.1.27). Catalysed by malonate-semialdehyde dehydrogenase (acetylating) / methylmalonate-semialdehyde dehydrogenase: aldh6a1 (100555244).
  L-Isoleucine => (S)-3-Methyl-2-oxopentanoic acid. L-Isoleucine + H2O + Oxygen <=> (S)-3-Methyl-2-oxopentanoic acid + Ammonia + Hydrogen peroxide (R02197, EC 1.4.3.2). Catalysed by L-amino-acid oxidase: 100563852, 100566795, 100566990, 100567189.
  L-Isoleucine <=> (S)-3-Methyl-2-oxopentanoic acid. L-Isoleucine + 2-Oxoglutarate <=> (S)-3-Methyl-2-oxopentanoic acid + L-Glutamate (R02199, EC 2.6.1.42). Catalysed by branched-chain amino acid aminotransferase: bcat1, bcat2.
  L-3-Aminoisobutanoate <=> (S)-Methylmalonate semialdehyde. L-3-Aminoisobutanoate + 2-Oxoglutarate <=> (S)-Methylmalonate semialdehyde + L-Glutamate (R04188, EC 2.6.1.22). Catalysed by 4-aminobutyrate aminotransferase / (S)-3-amino-2-methylpropionate transaminase: abat (100564208).

The pathway described above: Valine, leucine and isoleucine degradation - Anolis carolinensis (green anole)
KEGG pathway acs00280
Class: Metabolism > Amino acid metabolism

[Modules complete in this genome]
  Leucine degradation, leucine => acetoacetate + acetyl-CoA (M00036)
  Propanoyl-CoA metabolism, propanoyl-CoA => succinyl-CoA (M00741)
